A KEGG organism pathway
Organism: Gordonia bronchialis (Prokaryotes > Bacteria > Actinomycetota > Gordonia)
Projected from a reference pathway through KEGG orthologs, so not all of it need apply to this organism.

Reaction sequence 1
1. Acetyl-CoA => Malonyl-CoA. ATP + Acetyl-CoA + HCO3- <=> ADP + Orthophosphate + Malonyl-CoA (R00742, EC 6.4.1.2). Catalysed by acetyl-CoA/propionyl-CoA/long-chain acyl-CoA carboxylase, biotin carboxylase, biotin carboxyl carrier protein: Gbro_1832; acetyl-CoA/propionyl-CoA carboxylase carboxyl transferase subunit: Gbro_3124.
2. Malonyl-CoA + Acyl-carrier protein => Malonyl-[acyl-carrier protein]. Malonyl-CoA + Acyl-carrier protein <=> CoA + Malonyl-[acyl-carrier protein] (R01626, EC 2.3.1.39, 2.3.1.-). Catalysed by [acyl-carrier-protein] S-malonyltransferase: Gbro_0635, Gbro_3121; fatty acid synthase, bacteria type: Gbro_1994.
3. Long-chain acyl-CoA + Malonyl-[acyl-carrier protein] => Long-chain 3-oxoacyl-[acyl-carrier protein]. Long-chain acyl-CoA + Malonyl-[acyl-carrier protein] <=> Long-chain 3-oxoacyl-[acyl-carrier protein] + CoA + CO2 (R13257, EC 2.3.1.301). Catalysed by mycobacterial beta-ketoacyl-[acyl-carrier protein] synthase III: Gbro_1530, Gbro_1536.
4. From the product of step 2: Long-chain acyl-[acyl-carrier protein] + Malonyl-[acyl-carrier protein] => Long-chain 3-oxoacyl-[acyl-carrier protein]. Long-chain acyl-[acyl-carrier protein] + Malonyl-[acyl-carrier protein] <=> Long-chain 3-oxoacyl-[acyl-carrier protein] + CO2 + Acyl-carrier protein (R13258, EC 2.3.1.293). Catalysed by meromycolic acid 3-oxoacyl-[acyl-carrier protein] synthase I: Gbro_3123.
5. Long-chain 3-oxoacyl-[acyl-carrier protein] => Long-chain (3R)-3-hydroxyacyl-[acyl-carrier protein]. Long-chain (3R)-3-hydroxyacyl-[acyl-carrier protein] + NADP+ <=> Long-chain 3-oxoacyl-[acyl-carrier protein] + NADPH + H+ (R13259, EC 1.1.1.-). Catalysed by meromycolic acid 3-oxoacyl-[acyl-carrier protein] reductase: Gbro_2407.
6. Long-chain (3R)-3-hydroxyacyl-[acyl-carrier protein] => Long-chain trans-2-enoyl-[acyl-carrier protein]. Long-chain (3R)-3-hydroxyacyl-[acyl-carrier protein] <=> Long-chain trans-2-enoyl-[acyl-carrier protein] + H2O (R13260, EC 4.2.1.-). Catalysed by meromycolic acid (3R)-3-hydroxyacyl-[acyl-carrier protein] dehydratase HadAB: Gbro_0464, Gbro_1106.
7. Long-chain trans-2-enoyl-[acyl-carrier protein] => Long-chain acyl-[acyl-carrier protein]. Long-chain acyl-[acyl-carrier protein] + NAD+ <=> Long-chain trans-2-enoyl-[acyl-carrier protein] + NADH + H+ (R13261, EC 1.3.1.118). Catalysed by meromycolic acid enoyl-[acyl-carrier protein] reductase: Gbro_2408.
8. From the product of step 2: Very-long-chain acyl-[acyl-carrier protein] + Malonyl-[acyl-carrier protein] => Very-long-chain 3-oxoacyl-[acyl-carrier protein]. Very-long-chain acyl-[acyl-carrier protein] + Malonyl-[acyl-carrier protein] <=> Very-long-chain 3-oxoacyl-[acyl-carrier protein] + CO2 + Acyl-carrier protein (R13262, EC 2.3.1.293). Catalysed by meromycolic acid 3-oxoacyl-[acyl-carrier protein] synthase I: Gbro_3123.
9. Very-long-chain 3-oxoacyl-[acyl-carrier protein] => Very-long-chain (3R)-3-hydroxyacyl-[acyl-carrier protein]. Very-long-chain (3R)-3-hydroxyacyl-[acyl-carrier protein] + NADP+ <=> Very-long-chain 3-oxoacyl-[acyl-carrier protein] + NADPH + H+ (R13263, EC 1.1.1.-). Catalysed by meromycolic acid 3-oxoacyl-[acyl-carrier protein] reductase: Gbro_2407.
10. Very-long-chain (3R)-3-hydroxyacyl-[acyl-carrier protein] => Very-long-chain trans-2-enoyl-[acyl-carrier protein]. Very-long-chain (3R)-3-hydroxyacyl-[acyl-carrier protein] <=> Very-long-chain trans-2-enoyl-[acyl-carrier protein] + H2O (R13264, EC 4.2.1.-). Catalysed by meromycolic acid (3R)-3-hydroxyacyl-[acyl-carrier protein] dehydratase HadAB: Gbro_0464, Gbro_1106.
11. Very-long-chain trans-2-enoyl-[acyl-carrier protein] => Very-long-chain acyl-[acyl-carrier protein]. Very-long-chain acyl-[acyl-carrier protein] + NAD+ <=> Very-long-chain trans-2-enoyl-[acyl-carrier protein] + NADH + H+ (R13265, EC 1.3.1.118). Catalysed by meromycolic acid enoyl-[acyl-carrier protein] reductase: Gbro_2408.
12. From the product of step 2: Ultra-long-chain mono-unsaturated acyl-[acyl-carrier protein] + Malonyl-[acyl-carrier protein] => Ultra-long-chain mono-unsaturated 3-oxo-fatty acyl-[acyl-carrier protein]. Ultra-long-chain mono-unsaturated acyl-[acyl-carrier protein] + Malonyl-[acyl-carrier protein] <=> Ultra-long-chain mono-unsaturated 3-oxo-fatty acyl-[acyl-carrier protein] + CO2 + Acyl-carrier protein (R13266, EC 2.3.1.293). Catalysed by meromycolic acid 3-oxoacyl-[acyl-carrier protein] synthase I: Gbro_3123.
13. Ultra-long-chain mono-unsaturated 3-oxo-fatty acyl-[acyl-carrier protein] => Ultra-long-chain mono-unsaturated (3R)-3-hydroxyacyl-[acyl-carrier protein]. Ultra-long-chain mono-unsaturated (3R)-3-hydroxyacyl-[acyl-carrier protein] + NADP+ <=> Ultra-long-chain mono-unsaturated 3-oxo-fatty acyl-[acyl-carrier protein] + NADPH + H+ (R13267, EC 1.1.1.-). Catalysed by meromycolic acid 3-oxoacyl-[acyl-carrier protein] reductase: Gbro_2407.
14. Ultra-long-chain mono-unsaturated (3R)-3-hydroxyacyl-[acyl-carrier protein] => Ultra-long-chain mono-unsaturated trans-2-enoyl-[acyl-carrier protein]. Ultra-long-chain mono-unsaturated (3R)-3-hydroxyacyl-[acyl-carrier protein] <=> Ultra-long-chain mono-unsaturated trans-2-enoyl-[acyl-carrier protein] + H2O (R13268, EC 4.2.1.-). Catalysed by meromycolic acid (3R)-3-hydroxyacyl-[acyl-carrier protein] dehydratase HadAB: Gbro_0464, Gbro_1106.
15. Ultra-long-chain mono-unsaturated trans-2-enoyl-[acyl-carrier protein] => Ultra-long-chain mono-unsaturated acyl-[acyl-carrier protein]. Ultra-long-chain mono-unsaturated acyl-[acyl-carrier protein] + NAD+ <=> Ultra-long-chain mono-unsaturated trans-2-enoyl-[acyl-carrier protein] + NADH + H+ (R13269, EC 1.3.1.118). Catalysed by meromycolic acid enoyl-[acyl-carrier protein] reductase: Gbro_2408.

Reaction sequence 2
1. Very-long-chain acyl-CoA => Very-long-chain alpha-carboxyacyl-CoA. ATP + Very-long-chain acyl-CoA + HCO3- <=> ADP + Orthophosphate + Very-long-chain alpha-carboxyacyl-CoA (R13256, EC 6.4.1.-). Catalysed by acetyl-CoA/propionyl-CoA/long-chain acyl-CoA carboxylase, biotin carboxylase, biotin carboxyl carrier protein: Gbro_1832; long-chain acyl-CoA carboxylase carboxyl transferase subunit: Gbro_0216; propionyl-CoA/long-chain acyl-CoA carboxylase carboxyl transferase subunit: Gbro_1840; acyl-CoA carboxylase epsilon subunit: Gbro_1839.
2. New starting compound: Meromycolic acid => Meromycoloyl-[acp Pks13]. ATP + Meromycolic acid + Acyl-carrier protein <=> AMP + Diphosphate + Meromycoloyl-[acp Pks13] (R13274, EC 6.2.1.-). Catalysed by fatty acyl-AMP ligase FadD32: Gbro_0214.
3. Meromycoloyl-[acp Pks13] + Very-long-chain alpha-carboxyacyl-CoA + alpha,alpha-Trehalose => Trehalose mycolic-beta-ketoester. Meromycoloyl-[acp] + Very-long-chain alpha-carboxyacyl-CoA + alpha,alpha-Trehalose <=> Trehalose mycolic-beta-ketoester + CoA + CO2 + Acyl-carrier protein (R13275). Catalysed by polyketide synthase 13: Gbro_0215.
4. Trehalose mycolic-beta-ketoester => Trehalose monomycolate. Trehalose monomycolate + NADP+ <=> Trehalose mycolic-beta-ketoester + NADPH + H+ (R13276). Catalysed by mycolic acid reductase: Gbro_2014.
5. Trehalose monomycolate => Trehalose dimycolate. 2 Trehalose monomycolate <=> alpha,alpha-Trehalose + Trehalose dimycolate (R13277, EC 2.3.1.122). Catalysed by diacylglycerol O-acyltransferase / trehalose O-mycolyltransferase / mycolyltransferase Ag85: Gbro_0209, Gbro_3800.
6. From the product of step 4: Trehalose monomycolate => mAGP. Trehalose monomycolate + AGP <=> alpha,alpha-Trehalose + mAGP (R13278, EC 2.3.1.-). Catalysed by diacylglycerol O-acyltransferase / trehalose O-mycolyltransferase / mycolyltransferase Ag85: Gbro_0209, Gbro_3800.
7. From the product of step 4: Trehalose monomycolate + D-Glucose => Glucose monomycolate. Trehalose monomycolate + D-Glucose <=> alpha,alpha-Trehalose + Glucose monomycolate (R13280, EC 2.3.1.-). Catalysed by diacylglycerol O-acyltransferase / trehalose O-mycolyltransferase / mycolyltransferase Ag85: Gbro_0209, Gbro_3800.

Reaction sequence 3 (genes listed for only part of it)
1. Acetyl-CoA => Malonyl-CoA. Reaction R00742 (Gbro_1832, Gbro_3124), as in step 1 of reaction sequence 1.
2. Malonyl-CoA + Acyl-carrier protein => Malonyl-[acyl-carrier protein]. Reaction R01626 (Gbro_0635, Gbro_3121, Gbro_1994), as in step 2 of reaction sequence 1.
3. Long-chain acyl-CoA + Malonyl-[acyl-carrier protein] => Long-chain 3-oxoacyl-[acyl-carrier protein]. Reaction R13257 (Gbro_1530, Gbro_1536), as in step 3 of reaction sequence 1.
4. From the product of step 2: Long-chain acyl-[acyl-carrier protein] + Malonyl-[acyl-carrier protein] => Long-chain 3-oxoacyl-[acyl-carrier protein]. Reaction R13258 (Gbro_3123), as in step 4 of reaction sequence 1.
5. Long-chain 3-oxoacyl-[acyl-carrier protein] => Long-chain (3R)-3-hydroxyacyl-[acyl-carrier protein]. Reaction R13259 (Gbro_2407), as in step 5 of reaction sequence 1.
6. Long-chain (3R)-3-hydroxyacyl-[acyl-carrier protein] => Long-chain trans-2-enoyl-[acyl-carrier protein]. Reaction R13260 (Gbro_0464, Gbro_1106), as in step 6 of reaction sequence 1.
7. Long-chain trans-2-enoyl-[acyl-carrier protein] => Long-chain acyl-[acyl-carrier protein]. Reaction R13261 (Gbro_2408), as in step 7 of reaction sequence 1.
8. From the product of step 2: Very-long-chain acyl-[acyl-carrier protein] + Malonyl-[acyl-carrier protein] => Very-long-chain 3-oxoacyl-[acyl-carrier protein]. Reaction R13262 (Gbro_3123), as in step 8 of reaction sequence 1.
9. Very-long-chain 3-oxoacyl-[acyl-carrier protein] => Very-long-chain (3R)-3-hydroxyacyl-[acyl-carrier protein]. Reaction R13263 (Gbro_2407), as in step 9 of reaction sequence 1.
10. Very-long-chain (3R)-3-hydroxyacyl-[acyl-carrier protein] => Very-long-chain trans-2-enoyl-[acyl-carrier protein]. Reaction R13264 (Gbro_0464, Gbro_1106), as in step 10 of reaction sequence 1.
11. Very-long-chain trans-2-enoyl-[acyl-carrier protein] => Very-long-chain acyl-[acyl-carrier protein]. Reaction R13265 (Gbro_2408), as in step 11 of reaction sequence 1.
12. From the product of step 2: Ultra-long-chain mono-unsaturated acyl-[acyl-carrier protein] + Malonyl-[acyl-carrier protein] => Ultra-long-chain mono-unsaturated 3-oxo-fatty acyl-[acyl-carrier protein]. Reaction R13266 (Gbro_3123), as in step 12 of reaction sequence 1.
13. Ultra-long-chain mono-unsaturated 3-oxo-fatty acyl-[acyl-carrier protein] => Ultra-long-chain mono-unsaturated (3R)-3-hydroxyacyl-[acyl-carrier protein]. Reaction R13267 (Gbro_2407), as in step 13 of reaction sequence 1.
14. Ultra-long-chain mono-unsaturated (3R)-3-hydroxyacyl-[acyl-carrier protein] => Ultra-long-chain mono-unsaturated trans-2-enoyl-[acyl-carrier protein]. Reaction R13268 (Gbro_0464, Gbro_1106), as in step 14 of reaction sequence 1.
15. Ultra-long-chain mono-unsaturated trans-2-enoyl-[acyl-carrier protein] => Ultra-long-chain mono-unsaturated acyl-[acyl-carrier protein]. Reaction R13269 (Gbro_2408), as in step 15 of reaction sequence 1.
16. From the product of step 2: Ultra-long-chain di-unsaturated acyl-[acyl-carrier protein] + Malonyl-[acyl-carrier protein] => Ultra-long-chain di-unsaturated 3-oxo-fatty acyl-[acyl-carrier protein]. Reaction R13270. No gene is listed for this step.
17. Ultra-long-chain di-unsaturated 3-oxo-fatty acyl-[acyl-carrier protein] => Ultra-long-chain di-unsaturated (3R)-3-hydroxyacyl-[acyl-carrier protein]. Ultra-long-chain di-unsaturated (3R)-3-hydroxyacyl-[acyl-carrier protein] + NADP+ <=> Ultra-long-chain di-unsaturated 3-oxo-fatty acyl-[acyl-carrier protein] + NADPH + H+ (R13271, EC 1.1.1.-). Catalysed by meromycolic acid 3-oxoacyl-[acyl-carrier protein] reductase: Gbro_2407.
18. Ultra-long-chain di-unsaturated (3R)-3-hydroxyacyl-[acyl-carrier protein] => Ultra-long-chain di-unsaturated trans-2-enoyl-[acyl-carrier protein]. Reaction R13272. No gene is listed for this step.
19. Ultra-long-chain di-unsaturated trans-2-enoyl-[acyl-carrier protein] => Ultra-long-chain di-unsaturated acyl-[acyl-carrier protein]. Ultra-long-chain di-unsaturated acyl-[acyl-carrier protein] + NAD+ <=> Ultra-long-chain di-unsaturated trans-2-enoyl-[acyl-carrier protein] + NADH + H+ (R13273, EC 1.3.1.118). Catalysed by meromycolic acid enoyl-[acyl-carrier protein] reductase: Gbro_2408.

Further reactions
* Apo-[acyl-carrier protein] => Acyl-carrier protein. CoA + Apo-[acyl-carrier protein] <=> Adenosine 3',5'-bisphosphate + Acyl-carrier protein (R01625, EC 2.7.8.7). Catalysed by holo-[acyl-carrier protein] synthase: Gbro_1073, Gbro_1995; enterobactin synthetase component D / holo-[acyl-carrier protein] synthase: Gbro_2157.

Other genes on the map
* Gbro_3122: phosphopantetheine-binding protein [K02078]
* Gbro_1946: fatty acid desaturase type 2 [K03921; EC 1.14.19.2, 1.14.19.11, 1.14.19.26]
* Gbro_2141: fatty acid desaturase type 2 [K03921; EC 1.14.19.2, 1.14.19.11, 1.14.19.26]
* Gbro_3918: fatty acid desaturase type 2 [K03921; EC 1.14.19.2, 1.14.19.11, 1.14.19.26]
* Gbro_1664: fatty acid desaturase type 2 [K03922; EC 1.14.19.2, 1.14.19.-]

This pathway is Mycolic acid biosynthesis - Gordonia bronchialis.
KEGG pathway gbr00074
Class: Metabolism > Lipid metabolism

Modules complete in this genome
* Mycolic acid biosynthesis, meromycolic acid + alpha-carboxyacyl-CoA + trehalose => TMM => TDM/mAGP/GMM (M00887)
* Meromycolic acid biosynthesis, initiation and elongation FAS II (KasA) (M00885)
